MapMan bin: Vesicle trafficking > Golgi-ER retrograde trafficking > Coat protein I (COPI) coatomer machinery > coat protein complex > cargo adaptor F-subcomplex > subunit gamma
Species: Miscanthus sinensis
Database: MapMan bin assignment (PLAZA 5.0)
Identifier: 22.2.1.1.4.2
Parent bin: Vesicle trafficking > Golgi-ER retrograde trafficking > Coat protein I (COPI) coatomer machinery > coat protein complex > cargo adaptor F-subcomplex

Genes assigned to this bin (3):
- Misin02G405000
- Misin03G058300
- Misin04G074800
